Organism: Erigeron canadensis
Source: MapMan bin assignment (PLAZA 5.0)

Subgroup 1 (3):
ECA232G2586, ECA240G2027, ECA234G0499

Subgroup 2 (3):
ECA232G2978, ECA234G3345, ECA236G3999

Nucleotide exchange factor (3):
ECA240G0007, ECA246G0514, ECA246G1539

MapMan bin: Protein homeostasis > protein quality control > mitochondrial Hsp70 chaperone system
Identifier: 19.1.3
Parent bin: Protein homeostasis > protein quality control
Child terms with annotated genes: Protein homeostasis > protein quality control > mitochondrial Hsp70 chaperone system > chaperone (mtHsc70) (3); Protein homeostasis > protein quality control > mitochondrial Hsp70 chaperone system > co-chaperone (Hsp40) (3); Protein homeostasis > protein quality control > mitochondrial Hsp70 chaperone system > nucleotide exchange factor (MGE) (3)
